A KEGG organism pathway
Organism: Mycolicibacterium mageritense (Prokaryotes > Bacteria > Actinomycetota > Mycolicibacterium)
Projected from a reference pathway through KEGG orthologs, so not all of it need apply to this organism.

Reaction sequence 1 (genes listed for only part of it):
(1) GTP => 2,5-Diamino-6-(5-phospho-D-ribosylamino)pyrimidin-4(3H)-one. GTP + 4 H2O <=> Formate + 2,5-Diamino-6-(5-phospho-D-ribosylamino)pyrimidin-4(3H)-one + 2 Orthophosphate (R00425, EC 3.5.4.25). Catalysed by 3,4-dihydroxy 2-butanone 4-phosphate synthase / GTP cyclohydrolase II: ribAB (MMAGJ_60860).
(2) 2,5-Diamino-6-(5-phospho-D-ribosylamino)pyrimidin-4(3H)-one => 5-Amino-6-(5'-phosphoribosylamino)uracil. 2,5-Diamino-6-(5-phospho-D-ribosylamino)pyrimidin-4(3H)-one + H2O <=> 5-Amino-6-(5'-phosphoribosylamino)uracil + Ammonia (R03459, EC 3.5.4.26). Catalysed by diaminohydroxyphosphoribosylaminopyrimidine deaminase / 5-amino-6-(5-phosphoribosylamino)uracil reductase: ribD (MMAGJ_60800).
(3) 5-Amino-6-(5'-phosphoribosylamino)uracil => 5-Amino-6-(5'-phospho-D-ribitylamino)uracil. 5-Amino-6-(5'-phospho-D-ribitylamino)uracil + NADP+ <=> 5-Amino-6-(5'-phosphoribosylamino)uracil + NADPH + H+ (R03458, EC 1.1.1.193). Catalysed by diaminohydroxyphosphoribosylaminopyrimidine deaminase / 5-amino-6-(5-phosphoribosylamino)uracil reductase: ribD.
(4) 5-Amino-6-(5'-phospho-D-ribitylamino)uracil => 5-Amino-6-(1-D-ribitylamino)uracil. Reaction R07280. No gene is listed for this step.
(5) New starting compound: D-Ribulose 5-phosphate => L-3,4-Dihydroxybutan-2-one 4-phosphate. D-Ribulose 5-phosphate <=> L-3,4-Dihydroxybutan-2-one 4-phosphate + Formate (R07281, EC 4.1.99.12). Catalysed by 3,4-dihydroxy 2-butanone 4-phosphate synthase / GTP cyclohydrolase II: ribAB.
(6) 5-Amino-6-(1-D-ribitylamino)uracil + L-3,4-Dihydroxybutan-2-one 4-phosphate => 6,7-Dimethyl-8-(D-ribityl)lumazine. 5-Amino-6-(1-D-ribitylamino)uracil + L-3,4-Dihydroxybutan-2-one 4-phosphate <=> 6,7-Dimethyl-8-(D-ribityl)lumazine + 2 H2O + Orthophosphate (R04457, EC 2.5.1.78). Catalysed by 6,7-dimethyl-8-ribityllumazine synthase: ribH_1 (MMAGJ_10500), ribH_2 (MMAGJ_26540), ribE_2 (MMAGJ_60870).
(7) 6,7-Dimethyl-8-(D-ribityl)lumazine => Riboflavin. 2 6,7-Dimethyl-8-(D-ribityl)lumazine <=> Riboflavin + 5-Amino-6-(1-D-ribitylamino)uracil (R00066, EC 2.5.1.9). Catalysed by riboflavin synthase: ribE_1 (MMAGJ_60850).
(8) Riboflavin => FMN. ATP + Riboflavin <=> ADP + FMN (R00549, EC 2.7.1.26). Catalysed by riboflavin kinase / FMN adenylyltransferase: ribF (MMAGJ_56500).
(9) FMN => FAD. ATP + FMN <=> Diphosphate + FAD (R00161, EC 2.7.7.2). Catalysed by riboflavin kinase / FMN adenylyltransferase: ribF.

Further reactions:
* Reduced FMN => Dimethylbenzimidazole. Reduced FMN + Oxygen <=> Dimethylbenzimidazole + D-Erythrose 4-phosphate + H2O (R09083, EC 1.13.11.79). Catalysed by 5,6-dimethylbenzimidazole synthase: bluB (MMAGJ_33570).
* Dimethylallyl phosphate + Reduced FMN => Prenylated FMNH2. Dimethylallyl phosphate + Reduced FMN <=> Prenylated FMNH2 + Orthophosphate (R11225, EC 2.5.1.129). Catalysed by flavin prenyltransferase: ubiX (MMAGJ_34590), MMAGJ_45140.
* FMN => Reduced FMN. Reduced FMN + NADP+ <=> FMN + NADPH + H+ (R05706, EC 1.5.1.38). Catalysed by FMN reductase: MMAGJ_01280, MMAGJ_45370, MMAGJ_67680.

Compounds on the reference map, across all species:
FAD; GTP; FMN; D-Ribulose 5-phosphate; Dimethylallyl diphosphate; Riboflavin; Ribitol; Reduced riboflavin; 5-Amino-6-(5'-phosphoribosylamino)uracil; 2,5-Diamino-6-(5-phospho-D-ribosylamino)pyrimidin-4(3H)-one; FADH2; Prenol; Lumichrome; Reduced FMN; Dimethylbenzimidazole; 6,7-Dimethyl-8-(D-ribityl)lumazine; 5-Amino-6-(5'-phospho-D-ribitylamino)uracil; 5-Amino-6-(1-D-ribitylamino)uracil; 7-Hydroxy-6-methyl-8-ribityllumazine; L-3,4-Dihydroxybutan-2-one 4-phosphate; 2-Amino-5-formylamino-6-(5-phospho-D-ribosylamino)pyrimidin-4(3H)-one; 2,5-Diamino-6-(5-phospho-D-ribitylamino)pyrimidin-4(3H)-one; Dimethylallyl phosphate; Prenylated FMNH2

The pathway described above: Riboflavin metabolism - Mycolicibacterium mageritense
KEGG pathway mmat00740
Class: Metabolism > Metabolism of cofactors and vitamins

Related pathways:
* Pentose phosphate pathway; Pentose and glucuronate interconversions; Purine metabolism; Porphyrin metabolism; Terpenoid backbone biosynthesis
